# Adherens junction - Phaenicophaeus curvirostris (chestnut-breasted malkoha)
KEGG pathway pcur04520
Organism: Phaenicophaeus curvirostris (chestnut-breasted malkoha) (Eukaryotes > Animals > Birds > other Neoaves)
The steps and any description are KEGG's general ones. This genome's genes are matched to them by orthology.
Only part of this genome's gene assignments is listed here.
Class: Cellular Processes > Cellular community - eukaryotes

## Interactions and regulation (reference wiring, genes placed by orthology)
- NECTIN1/NECTIN4 binds NECTIN1/NECTIN4.
- NECTIN1/NECTIN4 activates PARD3.
- NECTIN1/NECTIN4 acts indirectly on SRC.
- SRC activates FARP2 by phosphorylation.
- SRC acts indirectly on RAC2.
- FARP2 activates CDC42.
- CDC42 activates WASL and IQGAP1.
- CDC42 acts indirectly on RAC2.
- WASL activates ACTB/ACTG1/138725623 [ACTB_G1].
- ACTB/ACTG1/138725623 [ACTB_G1] binds ACTN1/ACTN4, VCL and CTNNA2/CTNNA3/CTNNA1.
- ACTN1/ACTN4 binds SSX2IP.
- SSX2IP binds AFDN.
- AFDN binds NECTIN1/NECTIN4.
- AFDN activates ACTB/ACTG1/138725623 [ACTB_G1].
- CTNNA2/CTNNA3/CTNNA1 binds ACTN1/ACTN4, VCL and CTNNB1.
- VCL binds SORBS1.
- SORBS1 binds AFDN.
- IQGAP1 activates ACTB/ACTG1/138725623 [ACTB_G1].
- RAC2 activates IQGAP1 and the complex of WASF3/138726261 [WASF3] + BAIAP2.
- The complex of WASF3/138726261 [WASF3] + BAIAP2 activates ACTB/ACTG1/138725623 [ACTB_G1].
- CTNND1 activates CDC42/RAC2.
- CDC42/RAC2 inhibits IQGAP1.
- PTPRM activates CTNNB1 and CTNND1 by dephosphorylation.
- CDH1 binds CDH1 and CTNNB1.
- RHOA activates ACTB/ACTG1/138725623 [ACTB_G1].
- PTPRB activates CTNNB1 by dephosphorylation.
- PTPRF activates CTNNB1 by dephosphorylation.
- PTPN1 activates CTNNB1 by dephosphorylation.
- CTNND1 inhibits RHOA.
- TCF7 binds CTNNB1.
- IGF1R inhibits CTNNB1 by phosphorylation.
- CTNNB1 activates CTNNB1.
- CDH1 dissociates from CDH1 and CTNNB1.
- IQGAP1 inhibits CTNNB1.
- SRC inhibits CTNNB1 by phosphorylation.
- YES1 inhibits CTNND1 by phosphorylation.
- YES1 activates FYN and FER by phosphorylation.
- FER inhibits CTNNB1 and CTNND1 by phosphorylation.
- FYN inhibits CTNNB1 and CTNND1 by phosphorylation.
- CTNNA2/CTNNA3/CTNNA1 dissociates from CTNNB1 and ACTB/ACTG1/138725623 [ACTB_G1].
- CTNNA2/CTNNA3/CTNNA1 binds AFDN.
- ACTB/ACTG1/138725623 [ACTB_G1] binds AFDN.
- CDH5 binds CDH5.
- CDH5 binds CTNNB1.
- CTNNB1 binds CCM2.
- CCM2 binds PDCD10.
- MET inhibits CTNND1 and CTNNB1 by phosphorylation.
- EGFR/ERBB2 inhibits CTNND1 and CTNNB1 by phosphorylation.
- EGFR/ERBB2 acts indirectly on MAPK1.
- MAPK1 acts indirectly on SNAI2.
- FGFR1 acts indirectly on SNAI1.
- TGFBR2/TGFBR1/138722837 [TGFBR2] acts indirectly on SNAI1 and the complex of SMAD4 + SMAD3.
- KRIT1 binds CCM2 and RAP1B.
- RAP1B binds RADIL.
- ARHGAP29 inhibits RHOA.
- RHOA activates ROCK1/ROCK2.
- ROCK1/ROCK2 activates MYL2 group (MYL2, MYL9, MYL10, 138734511 [MYLPF]) by phosphorylation.
- MAP3K7 activates NLK by phosphorylation.

## Genes
- CTNNB1 (138722117): catenin beta 1 [K02105]
- TCF7 (138727143): transcription factor 7 [K02620]
- PARD3 (138721860): partitioning defective protein 3 [K04237]
- EGFR (138722037): epidermal growth factor receptor [K04361; EC 2.7.10.1]
- FGFR1 (138731636): fibroblast growth factor receptor 1 [K04362; EC 2.7.10.1]
- MAPK1 (138727869): mitogen-activated protein kinase 1/3 [K04371; EC 2.7.11.24]
- TGFBR2 (138722183): TGF-beta receptor type-2 [K04388; EC 2.7.11.30]
- 138722837: TGF-beta receptor type-2 [K04388; EC 2.7.11.30]
- CDC42 (138730129): cell division control protein 42 [K04393]
- MAP3K7 (138717618): mitogen-activated protein kinase kinase kinase 7 [K04427; EC 2.7.11.25]
- NLK (138729498): nemo like kinase [K04468; EC 2.7.11.24]
- EP300 (138719323): E1A/CREB-binding protein [K04498; EC 2.3.1.48]
- CREBBP (138727538): E1A/CREB-binding protein [K04498; EC 2.3.1.48]
- SMAD4 (138733610): mothers against decapentaplegic homolog 4 [K04501]
- RHOA (138725397): Ras homolog gene family, member A [K04513]
- ROCK1 (138719061): Rho-associated protein kinase 1 [K04514; EC 2.7.11.39]
- TGFBR1 (138718998): TGF-beta receptor type-1 [K04674; EC 2.7.11.30]
- ERBB2 (138731345): receptor tyrosine-protein kinase erbB-2 [K05083; EC 2.7.10.1]
- IGF1R (138725860): insulin-like growth factor 1 receptor [K05087; EC 2.7.10.1]
- MET (138717388): proto-oncogene tyrosine-protein kinase Met [K05099; EC 2.7.10.1]
- BAIAP2 (138728876): BAI1-associated protein 2 [K05627]
- CDH1 (138726498): cadherin 1, type 1, E-cadherin [K05689]
- CTNND1 (138720795): catenin (cadherin-associated protein), delta 1 [K05690]
- CTNNA2 (138720364): catenin alpha [K05691]
- CTNNA3 (138724176): catenin alpha [K05691]
- CTNNA1 (138727291): catenin alpha [K05691]
- 138725623: actin beta/gamma 1 [K05692]
- ACTB (138727791): actin beta/gamma 1 [K05692]
- ACTG1 (138728678): actin beta/gamma 1 [K05692]
- PTPRM (138719022): receptor-type tyrosine-protein phosphatase mu [K05693; EC 3.1.3.48]
- PTPRB (138720941): receptor-type tyrosine-protein phosphatase beta [K05694; EC 3.1.3.48]
- PTPRF (138723650): receptor-type tyrosine-protein phosphatase F [K05695; EC 3.1.3.48]
- PTPN1 (138728553): tyrosine-protein phosphatase non-receptor type 1 [K05696; EC 3.1.3.48]
- ACTN1 (138721291): actinin alpha 1/4 [K05699]
- ACTN4 (138734528): actinin alpha 1/4 [K05699]
- VCL (138724237): vinculin [K05700]
- AFDN (138718052): afadin [K05702]
- FYN (138717842): tyrosine-protein kinase Fyn [K05703; EC 2.7.10.2]
- SRC (138728267): tyrosine-protein kinase Src [K05704; EC 2.7.10.2]
- YES1 (138719050): tyrosine-protein kinase Yes [K05705; EC 2.7.10.2]
- SNAI2 (138719113): snail 2 [K05706]
- SNAI1 (138728346): snail 1 [K05707]
- NECTIN1 (138730804): poliovirus receptor-related protein 1 [K06081]
- FARP2 (138724910): FERM, RhoGEF and pleckstrin domain protein 2 [K06082]
- 138726261: WAS protein family, member 3 [K06083]
- WASF3 (138735105): WAS protein family, member 3 [K06083]
- SSX2IP (138723609): synovial sarcoma, X breakpoint 2 interacting protein [K06085]
- SORBS1 (138724000): sorbin and SH3 domain containing protein 1 [K06086]
- CDH5 (138726782): cadherin 5, type 2, VE-cadherin [K06533]
- NECTIN4 (138732067): poliovirus receptor-related 4 [K06593]
- RAP1B (138718194): Ras-related protein Rap-1B [K07836]
- RAC2 (138720287): Ras-related C3 botulinum toxin substrate 2 [K07860]
- FER (138733063): tyrosine-protein kinase Fer [K08889; EC 2.7.10.2]
- MYL2 (138727885): myosin regulatory light chain 2 [K10351]
- MYL9 (138728431): myosin regulatory light chain 9 [K12755]
- MYL10 (138729549): myosin regulatory light chain 10 [K12756]
- 138734511: fast skeletal myosin light chain 2 [K12758]
- IQGAP1 (138725770): Ras GTPase-activating-like protein IQGAP1 [K16848]
- ROCK2 (138717165): Rho-associated protein kinase 2 [K17388; EC 2.7.11.39]
- KRIT1 (138721973): Krev interaction trapped protein 1 [K17705]
- PDCD10 (138724478): programmed cell death protein 10 [K18269]
- ARHGAP29 (138723203): Rho GTPase-activating protein 29 [K20644]
- SMAD3 (138725586): mothers against decapentaplegic homolog 3 [K23605]
- WASL (138717303): neural Wiskott-Aldrich syndrome protein [K23612]
- CCM2 (138721771): cerebral cavernous malformations 2 [K26416]
- RADIL (138727692): Ras-associating and dilute domain-containing protein [K26418]
